XMP biosynthesis via de novo pathway in Halorubrum vacuolatum

Class: Purine metabolism. Proteins placed by automatic annotation (unreviewed entries).

Sub-pathway: XMP from IMP
Step 1 of 1: IMP dehydrogenase (EC 1.1.1.205). Genes: guaB (SAMN06264855_11126, A0A238WXP5)
  IMP + NAD(+) + H2O = XMP + NADH + H(+) [RHEA:11708]
